One subsystem of AGORA2 Lactobacillus casei ERR2221325, a genome-scale metabolic model of Lactobacillus casei ERR2221325, version 2.01: 3 reactions and 1 gene.
Reactions are grouped by the subsystem they have in other AGORA2 strains.

- 6,7-dihydrobiopterin + H+ + NADH -> NAD+ + 5,6,7,8-tetrahydrobiopterin in the cytoplasm. 6, 7-Dihydropteridine Reductase (EC 1.5.1.34), encoded by ERR2221325.contigs.RAST.CDS.2934. MetaNetX MNXR97436.
- GTP + H2O -> 7,8-dihydroneopterin 3-triphosphate(4-) + Formate + H+ in the cytoplasm. GTP Cyclohydrolase I (EC 3.5.4.16), no gene assigned. Rhea 17476; KEGG R00424; MetaNetX MNXR100453.
- 6,7-dihydrobiopterin + H+ + NADPH -> NADP+ + 5,6,7,8-tetrahydrobiopterin in the cytoplasm. NADPH:6, 7-Dihydropteridine Oxidoreductase Ec:1.5.1.34, encoded by ERR2221325.contigs.RAST.CDS.2934. MetaNetX MNXR105334.

Subsystem: Tetrahydrobiopterin metabolism